Pathway: Spliceosome - Budorcas taxicolor (takin) (part 1 of 2)
KEGG pathway btax03040
Organism: Budorcas taxicolor (takin) (Eukaryotes > Animals > Mammals > Artiodactyla)
Derived from the reference map by orthology, which does not show that the pathway is active here.
Class: Genetic Information Processing > Transcription

After transcription, eukaryotic mRNA precursors contain protein-coding exons and noncoding introns. In the following splicing, introns are excised and exons are joined by a macromolecular complex, the spliceosome. The standard spliceosome is made up of five small nuclear ribonucleoproteins (snRNPs), U1, U2, U4, U5, and U6 snRNPs, and several spliceosome-associated proteins (SAPs). Spliceosomes are not a simple stable complex, but a dynamic family of particles that assemble on the mRNA precursor and help fold it into a conformation that allows transesterification to proceed. Various spliceosome forms (e.g. A-, B- and C-complexes) have been identified.

## Genes
  HSPA6 (128044370): heat shock 70 kDa protein 6 [K03283]
  128055080: heat shock 70 kDa protein 1A [K03283]
  128055295: heat shock 70 kDa protein 1-like [K03283]
  HSPA8 (128061031): heat shock cognate 71 kDa protein isoform X1 [K03283]
  SNW1 (128054175): SNW domain-containing protein 1 isoform X1 [K06063]
  PPIE (128044396): peptidyl-prolyl cis-trans isomerase E [K09564; EC 5.2.1.8]
  PPIH (128045022): peptidyl-prolyl cis-trans isomerase H [K09567; EC 5.2.1.8]
  PRPF19 (128068746): pre-mRNA-processing factor 19 [K10599; EC 2.3.2.27]
  SNRPB (128058437): small nuclear ribonucleoprotein-associated proteins B and B' [K11086]
  SNRPD1 (128067462): small nuclear ribonucleoprotein Sm D1 [K11087]
  SNRPD3 (128062614): small nuclear ribonucleoprotein Sm D3 [K11088]
  SNRPA (128063418): U1 small nuclear ribonucleoprotein A [K11091]
  SNRPA1 (128066682): U2 small nuclear ribonucleoprotein A' [K11092]
  SNRNP70 (128062923): U1 small nuclear ribonucleoprotein 70 kDa isoform X1 [K11093]
  SNRPB2 (128058568): U2 small nuclear ribonucleoprotein B'' [K11094]
  128043724: U1 small nuclear ribonucleoprotein C-like [K11095]
  SNRPC (128056311): U1 small nuclear ribonucleoprotein C [K11095]
  128059486: small nuclear ribonucleoprotein Sm D2-like [K11096]
  SNRPD2 (128063120): small nuclear ribonucleoprotein Sm D2 [K11096]
  128046797: small nuclear ribonucleoprotein E [K11097]
  128053971: small nuclear ribonucleoprotein E-like [K11097]
  128060464: small nuclear ribonucleoprotein E [K11097]
  SNRPE (128061441): small nuclear ribonucleoprotein E isoform X1 [K11097]
  SNRPF (128048180): small nuclear ribonucleoprotein F [K11098]
  SNRPG (128056430): small nuclear ribonucleoprotein G [K11099]
  SART1 (128068533): U4/U6.U5 tri-snRNP-associated protein 1 isoform X1 [K11984]
  LSM2 (128056313): U6 snRNA-associated Sm-like protein LSm2 [K12621]
  LSM3 (128048895): U6 snRNA-associated Sm-like protein LSm3 [K12622]
  LSM4 (128050806): U6 snRNA-associated Sm-like protein LSm4 [K12623]
  LSM5 (128046729): U6 snRNA-associated Sm-like protein LSm5 [K12624]
  LSM6 (128062318): U6 snRNA-associated Sm-like protein LSm6 [K12625]
  LSM7 (128050703): U6 snRNA-associated Sm-like protein LSm7 [K12626]
  LSM8 (128046299): LSM8 homolog, U6 small nuclear RNA associated [K12627]
  PRPF4 (128052208): U4/U6 small nuclear ribonucleoprotein Prp4 isoform X1 [K12662]
  PPIL1 (128056207): peptidyl-prolyl cis-trans isomerase-like 1 [K12733; EC 5.2.1.8]
  HNRNPA3 (128043267): heterogeneous nuclear ribonucleoprotein A3 isoform X1 [K12741]
  128044724: heterogeneous nuclear ribonucleoprotein A3-like [K12741]
  HNRNPA1 (128048846): heterogeneous nuclear ribonucleoprotein A1 [K12741]
  128048912: LOW QUALITY PROTEIN: heterogeneous nuclear ribonucleoprotein A3-like [K12741]
  128070065: heterogeneous nuclear ribonucleoprotein A3-like [K12741]
  DDX46 (128050952): probable ATP-dependent RNA helicase DDX46 [K12811; EC 5.6.2.7]
  DDX39B (128055396): spliceosome RNA helicase DDX39B [K12812; EC 5.6.2.7]
  DHX16 (128056826): pre-mRNA-splicing factor ATP-dependent RNA helicase DHX16 [K12813; EC 5.6.2.6]
  DHX38 (128062973): pre-mRNA-splicing factor ATP-dependent RNA helicase PRP16 [K12815; EC 5.6.2.6]
  CDC40 (128053232): pre-mRNA-processing factor 17 [K12816]
  PRPF18 (128058191): pre-mRNA-splicing factor 18 [K12817]
  DHX8 (128065262): ATP-dependent RNA helicase DHX8 [K12818; EC 5.6.2.6]
  SLU7 (128051181): pre-mRNA-splicing factor SLU7 [K12819]
  DHX15 (128049571): ATP-dependent RNA helicase DHX15 [K12820; EC 5.6.2.6]
  PRPF40A (128043966): pre-mRNA-processing factor 40 homolog A [K12821]
  PRPF40B (128048648): pre-mRNA-processing factor 40 homolog B isoform X1 [K12821]
  RBM25 (128053883): RNA-binding protein 25 [K12822]
  DDX5 (128064738): probable ATP-dependent RNA helicase DDX5 [K12823; EC 5.6.2.7]
  TCERG1 (128050303): transcription elongation regulator 1 isoform X1 [K12824]
  SF3A1 (128062024): splicing factor 3A subunit 1 [K12825]
  SF3A2 (128050784): splicing factor 3A subunit 2 [K12826]
  SF3A3 (128044542): splicing factor 3A subunit 3 [K12827]
  SF3B1 (128068305): splicing factor 3B subunit 1 isoform X1 [K12828]
  SF3B2 (128068518): splicing factor 3B subunit 2 isoform X1 [K12829]
  SF3B3 (128063100): splicing factor 3B subunit 3 [K12830]
  SF3B4 (128044929): splicing factor 3B subunit 4 [K12831]
  SF3B5 (128053403): splicing factor 3B subunit 5 [K12832]
  128055722: splicing factor 3B subunit 5-like [K12832]
  SF3B6 (128056411): splicing factor 3B subunit 6 [K12833]
  128071298: splicing factor 3B subunit 6 [K12833]
  PHF5A (128047894): PHD finger-like domain-containing protein 5A isoform X1 [K12834]
  DDX42 (128065087): ATP-dependent RNA helicase DDX42 [K12835; EC 5.6.2.7]
  U2AF1 (128044133): splicing factor U2AF 35 kDa subunit isoform X1 [K12836]
  U2AF1L4 (128063197): splicing factor U2AF 26 kDa subunit isoform X1 [K12836]
  128064897: splicing factor U2AF 35 kDa subunit-like [K12836]
  U2AF2 (128063127): splicing factor U2AF 65 kDa subunit isoform X1 [K12837]
  PUF60 (128059060): poly(U)-binding-splicing factor PUF60 isoform X1 [K12838]
  SMNDC1 (128067849): survival of motor neuron-related-splicing factor 30 [K12839]
  RBM17 (128058318): splicing factor 45 [K12840]
  CHERP (128050685): calcium homeostasis endoplasmic reticulum protein isoform X1 [K12841]
  U2SURP (128053088): U2 snRNP-associated SURP motif-containing protein [K12842]
  PRPF3 (128044589): U4/U6 small nuclear ribonucleoprotein Prp3 isoform X1 [K12843]
  PRPF31 (128063054): U4/U6 small nuclear ribonucleoprotein Prp31 [K12844]
  SNU13 (128047754): NHP2-like protein 1 [K12845]
  128046660: U4/U6.U5 small nuclear ribonucleoprotein 27 kDa protein [K12846]
  SNRNP27 (128056636): U4/U6.U5 small nuclear ribonucleoprotein 27 kDa protein [K12846]
  USP39 (128055821): U4/U6.U5 tri-snRNP-associated protein 2 [K12847]
  ZMAT2 (128050708): zinc finger matrin-type protein 2 [K12848]
  PRPF38A (128045124): pre-mRNA-splicing factor 38A [K12849]
  PRPF38B (128044973): pre-mRNA-splicing factor 38B [K12850]
  EFTUD2 (128065629): 116 kDa U5 small nuclear ribonucleoprotein component [K12852]
  SNRNP200 (128055263): U5 small nuclear ribonucleoprotein 200 kDa helicase [K12854; EC 5.6.2.6]
  PRPF6 (128058031): pre-mRNA-processing factor 6 [K12855]
  PRPF8 (128064414): pre-mRNA-processing-splicing factor 8 [K12856]
  128053367: U5 small nuclear ribonucleoprotein 40 kDa protein-like [K12857]
  SNRNP40 (128070592): U5 small nuclear ribonucleoprotein 40 kDa protein [K12857]
  DDX23 (128047388): probable ATP-dependent RNA helicase DDX23 [K12858; EC 5.6.2.7]
  TXNL4A (128067419): thioredoxin-like protein 4A [K12859]
  CDC5L (128055882): cell division cycle 5-like protein [K12860]
  BCAS2 (128045048): pre-mRNA-splicing factor SPF27 [K12861]
  PLRG1 (128062261): pleiotropic regulator 1 isoform X1 [K12862]
  CWC15 (128060468): spliceosome-associated protein CWC15 homolog [K12863]
  128066800: spliceosome-associated protein CWC15 homolog [K12863]
  CTNNBL1 (128058141): beta-catenin-like protein 1 [K12864]
  PQBP1 (128069981): polyglutamine-binding protein 1 [K12865]
  WBP11 (128047430): WW domain-binding protein 11 [K12866]
  XAB2 (128050324): LOW QUALITY PROTEIN: pre-mRNA-splicing factor SYF1 [K12867]
  SYF2 (128071032): pre-mRNA-splicing factor SYF2 [K12868]
  CRNKL1 (128058406): crooked neck-like protein 1 [K12869]
  ISY1 (128066385): pre-mRNA-splicing factor ISY1 homolog isoform X1 [K12870]
  CCDC12 (128070094): coiled-coil domain-containing protein 12 [K12871]
  RBM22 (128050777): pre-mRNA-splicing factor RBM22 [K12872]
  BUD31 (128070701): protein BUD31 homolog [K12873]
  AQR (128053899): RNA helicase aquarius [K12874]
  ACIN1 (128053743): apoptotic chromatin condensation inducer in the nucleus isoform X1 [K12875]
  RBM8A (128044695): RNA-binding protein 8A isoform X1 [K12876]
  MAGOH (128045089): protein mago nashi homolog [K12877]
  MAGOHB (128048316): protein mago nashi homolog 2 [K12877]
  THOC1 (128067322): THO complex subunit 1 [K12878]
  128055277: THO complex subunit 2-like [K12879]
  THOC2 (128069803): THO complex subunit 2 [K12879]
  THOC3 (128054404): THO complex subunit 3 [K12880]
  ALYREF (128064531): THO complex subunit 4 [K12881]
  NCBP1 (128052267): nuclear cap-binding protein subunit 1 [K12882]
  NCBP2 (128061366): nuclear cap-binding protein subunit 2 [K12883]
  HNRNPC (128054633): heterogeneous nuclear ribonucleoproteins C1/C2 isoform X1 [K12884]
  RBMX (128069862): RNA-binding motif protein, X chromosome [K12885]
  HNRNPK (128052222): heterogeneous nuclear ribonucleoprotein K isoform X1 [K12886]
  HNRNPM (128050354): heterogeneous nuclear ribonucleoprotein M [K12887]
  HNRNPU (128061394): heterogeneous nuclear ribonucleoprotein U isoform X1 [K12888]
  PCBP1 (128055150): poly(rC)-binding protein 1 [K12889]
  SRSF1 (128064554): LOW QUALITY PROTEIN: serine/arginine-rich splicing factor 1 [K12890]
  SRSF2 (128065036): serine/arginine-rich splicing factor 2 [K12891]
  SRSF3 (128055142): serine/arginine-rich splicing factor 3 [K12892]
  SRSF5 (128053792): serine/arginine-rich splicing factor 5 [K12893]
  SRSF6 (128058199): serine/arginine-rich splicing factor 6 [K12893]
  SRSF4 (128062626): serine/arginine-rich splicing factor 4 isoform X1 [K12893]
  SRSF7 (128056013): serine/arginine-rich splicing factor 7 isoform X1 [K12896]
  TRA2B (128045365): transformer-2 protein homolog beta [K12897]
  TRA2A (128046647): transformer-2 protein homolog alpha [K12897]
  128056214: LOW QUALITY PROTEIN: serine/arginine-rich splicing factor 10-like [K12900]
  SRSF10 (128063075): serine/arginine-rich splicing factor 10 [K12900]
  128070230: serine/arginine-rich splicing factor 10-like [K12900]
  128056353: eukaryotic initiation factor 4A-III-like [K13025; EC 5.6.2.7]
  EIF4A3 (128064594): eukaryotic initiation factor 4A-III [K13025; EC 5.6.2.7]
  SF1 (128069266): splicing factor 1 isoform X1 [K13095]
  FUS (128061851): RNA-binding protein FUS isoform X1 [K13098]
  128066972: LOW QUALITY PROTEIN: RNA-binding protein FUS-like [K13098]
  GPKOW (128069999): G-patch domain and KOW motifs-containing protein [K13101]
  BUD13 (128060424): BUD13 homolog [K13106]
  RBMX2 (128070072): RNA-binding motif protein, X-linked 2 isoform X1 [K13107]
  128070085: RNA-binding motif protein, X-linked 2-like [K13107]
  SNIP1 (128044800): smad nuclear-interacting protein 1 [K13108]
  THOC5 (128062060): THO complex subunit 5 homolog [K13174]
  THOC6 (128063270): THO complex subunit 6 homolog isoform X1 [K13175]
  THOC7 (128051179): THO complex subunit 7 homolog [K13176]
  128045895: U1 spliceosomal RNA [K14276]
  128045896: U1 spliceosomal RNA [K14276]
  128045897: U1 spliceosomal RNA [K14276]
  128045898: U1 spliceosomal RNA [K14276]
  128045899: U1 spliceosomal RNA [K14276]
  128045900: U1 spliceosomal RNA [K14276]
  128045901: U1 spliceosomal RNA [K14276]
  128045902: U1 spliceosomal RNA [K14276]
  128045903: U1 spliceosomal RNA [K14276]
  128045904: U1 spliceosomal RNA [K14276]
  128045905: U1 spliceosomal RNA [K14276]
  128045907: U1 spliceosomal RNA [K14276]
  128045908: U1 spliceosomal RNA [K14276]
  128049055: U1 spliceosomal RNA [K14276]
  128049057: U1 spliceosomal RNA [K14276]
  128050118: U1 spliceosomal RNA [K14276]
  128051838: U1 spliceosomal RNA [K14276]
  128054913: U1 spliceosomal RNA [K14276]
  128054914: U1 spliceosomal RNA [K14276]
  128057109: U1 spliceosomal RNA [K14276]
  128057110: U1 spliceosomal RNA [K14276]
  128058553: U1 spliceosomal RNA [K14276]
  128059675: U1 spliceosomal RNA [K14276]
  128061907: U1 spliceosomal RNA [K14276]
  128062703: U1 spliceosomal RNA [K14276]
  128065700: U1 spliceosomal RNA [K14276]
  128065712: U1 spliceosomal RNA [K14276]
  128065724: U1 spliceosomal RNA [K14276]
  128065736: U1 spliceosomal RNA [K14276]
  128065747: U1 spliceosomal RNA [K14276]
  128065801: U1 spliceosomal RNA [K14276]
  128067058: U1 spliceosomal RNA [K14276]
  128067070: U1 spliceosomal RNA [K14276]
  128067081: U1 spliceosomal RNA [K14276]
  128067093: U1 spliceosomal RNA [K14276]
  128067166: U1 spliceosomal RNA [K14276]
  128067178: U1 spliceosomal RNA [K14276]
  128067583: U1 spliceosomal RNA [K14276]
  128044094: U2 spliceosomal RNA [K14277]
  128045909: U2 spliceosomal RNA [K14277]
  128051843: U2 spliceosomal RNA [K14277]
  128052916: U2 spliceosomal RNA [K14277]
  128054915: U2 spliceosomal RNA [K14277]
  128057922: U2 spliceosomal RNA [K14277]
  128059676: U2 spliceosomal RNA [K14277]
  128064235: U2 spliceosomal RNA [K14277]
  128065763: U2 spliceosomal RNA [K14277]
  128065764: U2 spliceosomal RNA [K14277]
  128065765: U2 spliceosomal RNA [K14277]
  128065766: U2 spliceosomal RNA [K14277]
  128065768: U2 spliceosomal RNA [K14277]
  128065769: U2 spliceosomal RNA [K14277]
  128065770: U2 spliceosomal RNA [K14277]
  128065771: U2 spliceosomal RNA [K14277]
  128065772: U2 spliceosomal RNA [K14277]
  128065773: U2 spliceosomal RNA [K14277]
  128065775: U2 spliceosomal RNA [K14277]
  128065776: U2 spliceosomal RNA [K14277]
  128065777: U2 spliceosomal RNA [K14277]
  128065778: U2 spliceosomal RNA [K14277]
  128065779: U2 spliceosomal RNA [K14277]
  128065780: U2 spliceosomal RNA [K14277]
  128065781: U2 spliceosomal RNA [K14277]
  128065782: U2 spliceosomal RNA [K14277]
  128065784: U2 spliceosomal RNA [K14277]
  128066276: U2 spliceosomal RNA [K14277]
  128069289: U2 spliceosomal RNA [K14277]
  128069301: U2 spliceosomal RNA [K14277]
  128069312: U2 spliceosomal RNA [K14277]
  128070669: U2 spliceosomal RNA [K14277]
  128070680: U2 spliceosomal RNA [K14277]
  128045913: U4 spliceosomal RNA [K14278]
  128047105: U4 spliceosomal RNA [K14278]
  128050120: U4 spliceosomal RNA [K14278]
  128052922: U4 spliceosomal RNA [K14278]
  128058948: U4 spliceosomal RNA [K14278]
  128062665: U4 spliceosomal RNA [K14278]
  128062666: U4 spliceosomal RNA [K14278]
  128065793: U4 spliceosomal RNA [K14278]
  128067128: U4 spliceosomal RNA [K14278]
  128044101: U5 spliceosomal RNA [K14279]
  128045915: U5 spliceosomal RNA [K14279]
  128045916: U5 spliceosomal RNA [K14279]
  128045917: U5 spliceosomal RNA [K14279]
  128054918: U5 spliceosomal RNA [K14279]
  128054919: U5 spliceosomal RNA [K14279]
  128054920: U5 spliceosomal RNA [K14279]
  128054921: U5 spliceosomal RNA [K14279]
  128057120: U5 spliceosomal RNA [K14279]
  128057121: U5 spliceosomal RNA [K14279]
  128058615: U5 spliceosomal RNA [K14279]
  128058620: U5 spliceosomal RNA [K14279]
  128061910: U5 spliceosomal RNA [K14279]
  128061911: U5 spliceosomal RNA [K14279]
  128067145: U5 spliceosomal RNA [K14279]
  128043981: U6 spliceosomal RNA [K14280]
  128043982: U6 spliceosomal RNA [K14280]
  128043983: U6 spliceosomal RNA [K14280]
  128043984: U6 spliceosomal RNA [K14280]
  128043985: U6 spliceosomal RNA [K14280]
  128043986: U6 spliceosomal RNA [K14280]
  128043987: U6 spliceosomal RNA [K14280]
  128043988: U6 spliceosomal RNA [K14280]
  128043989: U6 spliceosomal RNA [K14280]
  128043990: U6 spliceosomal RNA [K14280]
  128043991: U6 spliceosomal RNA [K14280]
  128043992: U6 spliceosomal RNA [K14280]
  128043993: U6 spliceosomal RNA [K14280]
  128043994: U6 spliceosomal RNA [K14280]
  128043995: U6 spliceosomal RNA [K14280]
  128043997: U6 spliceosomal RNA [K14280]
  128043998: U6 spliceosomal RNA [K14280]
  128043999: U6 spliceosomal RNA [K14280]
  128044000: U6 spliceosomal RNA [K14280]
  128044002: U6 spliceosomal RNA [K14280]
  128044004: U6 spliceosomal RNA [K14280]
  128044005: U6 spliceosomal RNA [K14280]
  128044006: U6 spliceosomal RNA [K14280]
  128044008: U6 spliceosomal RNA [K14280]
  128044009: U6 spliceosomal RNA [K14280]
  128044010: U6 spliceosomal RNA [K14280]
  128044011: U6 spliceosomal RNA [K14280]
  128044012: U6 spliceosomal RNA [K14280]
  128044014: U6 spliceosomal RNA [K14280]
  128044015: U6 spliceosomal RNA [K14280]
  128044016: U6 spliceosomal RNA [K14280]
  128044017: U6 spliceosomal RNA [K14280]
  128044018: U6 spliceosomal RNA [K14280]
  128044020: U6 spliceosomal RNA [K14280]
  128044022: U6 spliceosomal RNA [K14280]
  128044025: U6 spliceosomal RNA [K14280]
  128044028: U6 spliceosomal RNA [K14280]
  128044029: U6 spliceosomal RNA [K14280]
  128044102: U6 spliceosomal RNA [K14280]
  128044103: U6 spliceosomal RNA [K14280]
  128044104: U6 spliceosomal RNA [K14280]
  128044105: U6 spliceosomal RNA [K14280]
  128044106: U6 spliceosomal RNA [K14280]
  128044107: U6 spliceosomal RNA [K14280]
  128044108: U6 spliceosomal RNA [K14280]
  128044109: U6 spliceosomal RNA [K14280]
  128044110: U6 spliceosomal RNA [K14280]
  128044111: U6 spliceosomal RNA [K14280]
  128044112: U6 spliceosomal RNA [K14280]
  128044113: U6 spliceosomal RNA [K14280]
  128044114: U6 spliceosomal RNA [K14280]
  128044115: U6 spliceosomal RNA [K14280]
  128044116: U6 spliceosomal RNA [K14280]
  128044118: U6 spliceosomal RNA [K14280]
  128044119: U6 spliceosomal RNA [K14280]
  128044120: U6 spliceosomal RNA [K14280]
  128044121: U6 spliceosomal RNA [K14280]
  128044122: U6 spliceosomal RNA [K14280]
  128044123: U6 spliceosomal RNA [K14280]
  128044125: U6 spliceosomal RNA [K14280]
  128044126: U6 spliceosomal RNA [K14280]
  128045826: U6 spliceosomal RNA [K14280]
  128045827: U6 spliceosomal RNA [K14280]
  128045828: U6 spliceosomal RNA [K14280]
  128045829: U6 spliceosomal RNA [K14280]
  128045830: U6 spliceosomal RNA [K14280]
  128045831: U6 spliceosomal RNA [K14280]
  128045832: U6 spliceosomal RNA [K14280]
  128045834: U6 spliceosomal RNA [K14280]
  128045835: U6 spliceosomal RNA [K14280]
  128045836: U6 spliceosomal RNA [K14280]
  128045837: U6 spliceosomal RNA [K14280]
  128045838: U6 spliceosomal RNA [K14280]
  128045839: U6 spliceosomal RNA [K14280]
  128045840: U6 spliceosomal RNA [K14280]
  128045841: U6 spliceosomal RNA [K14280]
  128045843: U6 spliceosomal RNA [K14280]
  128045844: U6 spliceosomal RNA [K14280]
  128045845: U6 spliceosomal RNA [K14280]
  128045846: U6 spliceosomal RNA [K14280]
  128045847: U6 spliceosomal RNA [K14280]
  128045848: U6 spliceosomal RNA [K14280]
  128045849: U6 spliceosomal RNA [K14280]
  128045850: U6 spliceosomal RNA [K14280]
  128045851: U6 spliceosomal RNA [K14280]
  128045852: U6 spliceosomal RNA [K14280]
  128045853: U6 spliceosomal RNA [K14280]
  128045854: U6 spliceosomal RNA [K14280]
  128045855: U6 spliceosomal RNA [K14280]
  128045856: U6 spliceosomal RNA [K14280]
  128045858: U6 spliceosomal RNA [K14280]
  128045860: U6 spliceosomal RNA [K14280]
  128045918: U6 spliceosomal RNA [K14280]
  128045919: U6 spliceosomal RNA [K14280]
  128045920: U6 spliceosomal RNA [K14280]
  128045921: U6 spliceosomal RNA [K14280]
  128045922: U6 spliceosomal RNA [K14280]
  128045923: U6 spliceosomal RNA [K14280]
  128045924: U6 spliceosomal RNA [K14280]
  128045925: U6 spliceosomal RNA [K14280]
  128045926: U6 spliceosomal RNA [K14280]
  128045927: U6 spliceosomal RNA [K14280]
  128045928: U6 spliceosomal RNA [K14280]
  128045930: U6 spliceosomal RNA [K14280]
  128045931: U6 spliceosomal RNA [K14280]
  128047107: U6 spliceosomal RNA [K14280]
  128047108: U6 spliceosomal RNA [K14280]
  128047109: U6 spliceosomal RNA [K14280]
  128047110: U6 spliceosomal RNA [K14280]
  128047112: U6 spliceosomal RNA [K14280]
  128047113: U6 spliceosomal RNA [K14280]
  128047114: U6 spliceosomal RNA [K14280]
  128047115: U6 spliceosomal RNA [K14280]
  128047116: U6 spliceosomal RNA [K14280]
  128047117: U6 spliceosomal RNA [K14280]
  128047118: U6 spliceosomal RNA [K14280]
  128047119: U6 spliceosomal RNA [K14280]
  128047120: U6 spliceosomal RNA [K14280]
  128047121: U6 spliceosomal RNA [K14280]
  128047122: U6 spliceosomal RNA [K14280]
  128047123: U6 spliceosomal RNA [K14280]
  128047124: U6 spliceosomal RNA [K14280]
  128047125: U6 spliceosomal RNA [K14280]
  128047126: U6 spliceosomal RNA [K14280]
  128047128: U6 spliceosomal RNA [K14280]
  128047129: U6 spliceosomal RNA [K14280]
  128047130: U6 spliceosomal RNA [K14280]
  128047131: U6 spliceosomal RNA [K14280]
  128047132: U6 spliceosomal RNA [K14280]
  128049064: U6 spliceosomal RNA [K14280]
  128049065: U6 spliceosomal RNA [K14280]
  128049066: U6 spliceosomal RNA [K14280]
  128049067: U6 spliceosomal RNA [K14280]
  128049069: U6 spliceosomal RNA [K14280]
  128049070: U6 spliceosomal RNA [K14280]
  128049071: U6 spliceosomal RNA [K14280]
  128049072: U6 spliceosomal RNA [K14280]
  128049073: U6 spliceosomal RNA [K14280]
  128049074: U6 spliceosomal RNA [K14280]
  128049075: U6 spliceosomal RNA [K14280]
  128049076: U6 spliceosomal RNA [K14280]
  128049077: U6 spliceosomal RNA [K14280]
  128049079: U6 spliceosomal RNA [K14280]
  128049081: U6 spliceosomal RNA [K14280]
  128049082: U6 spliceosomal RNA [K14280]
  128049083: U6 spliceosomal RNA [K14280]
  128049084: U6 spliceosomal RNA [K14280]
  128049085: U6 spliceosomal RNA [K14280]
  128049086: U6 spliceosomal RNA [K14280]
  128049087: U6 spliceosomal RNA [K14280]
  128049088: U6 spliceosomal RNA [K14280]
  128049089: U6 spliceosomal RNA [K14280]
  128049092: U6 spliceosomal RNA [K14280]
  128049093: U6 spliceosomal RNA [K14280]
  128049094: U6 spliceosomal RNA [K14280]
  128049095: U6 spliceosomal RNA [K14280]
  128049096: U6 spliceosomal RNA [K14280]
  128049097: U6 spliceosomal RNA [K14280]
  128049098: U6 spliceosomal RNA [K14280]
  128049099: U6 spliceosomal RNA [K14280]
  128049100: U6 spliceosomal RNA [K14280]
  128049101: U6 spliceosomal RNA [K14280]
  128049103: U6 spliceosomal RNA [K14280]
  128049105: U6 spliceosomal RNA [K14280]
  128049106: U6 spliceosomal RNA [K14280]
  128049107: U6 spliceosomal RNA [K14280]
  128049109: U6 spliceosomal RNA [K14280]
  128049110: U6 spliceosomal RNA [K14280]
  128049112: U6 spliceosomal RNA [K14280]
  128049113: U6 spliceosomal RNA [K14280]
  128049115: U6 spliceosomal RNA [K14280]
  128049116: U6 spliceosomal RNA [K14280]
  128049117: U6 spliceosomal RNA [K14280]
  128049118: U6 spliceosomal RNA [K14280]
  128049119: U6 spliceosomal RNA [K14280]
  128049121: U6 spliceosomal RNA [K14280]
  128049122: U6 spliceosomal RNA [K14280]
  128049123: U6 spliceosomal RNA [K14280]
  128049124: U6 spliceosomal RNA [K14280]
  128049125: U6 spliceosomal RNA [K14280]
  128049128: U6 spliceosomal RNA [K14280]
  128049129: U6 spliceosomal RNA [K14280]
  128050099: U6 spliceosomal RNA [K14280]
  128050102: U6 spliceosomal RNA [K14280]
  128050122: U6 spliceosomal RNA [K14280]
  128050123: U6 spliceosomal RNA [K14280]
  128050125: U6 spliceosomal RNA [K14280]
  128050126: U6 spliceosomal RNA [K14280]
  128050127: U6 spliceosomal RNA [K14280]
  128050128: U6 spliceosomal RNA [K14280]
  128050129: U6 spliceosomal RNA [K14280]
  128050130: U6 spliceosomal RNA [K14280]
  128050131: U6 spliceosomal RNA [K14280]
  128050133: U6 spliceosomal RNA [K14280]
  128050134: U6 spliceosomal RNA [K14280]
  128050135: U6 spliceosomal RNA [K14280]
  128050136: U6 spliceosomal RNA [K14280]
  128050137: U6 spliceosomal RNA [K14280]
  128050138: U6 spliceosomal RNA [K14280]
  128050139: U6 spliceosomal RNA [K14280]
  128050140: U6 spliceosomal RNA [K14280]
  128050141: U6 spliceosomal RNA [K14280]
  128050142: U6 spliceosomal RNA [K14280]
  128050143: U6 spliceosomal RNA [K14280]
  128050144: U6 spliceosomal RNA [K14280]
  128050145: U6 spliceosomal RNA [K14280]
  128050146: U6 spliceosomal RNA [K14280]
  128050147: U6 spliceosomal RNA [K14280]
  128050149: U6 spliceosomal RNA [K14280]
  128050150: U6 spliceosomal RNA [K14280]
  128050152: U6 spliceosomal RNA [K14280]
  128050153: U6 spliceosomal RNA [K14280]
  128050154: U6 spliceosomal RNA [K14280]
  128050155: U6 spliceosomal RNA [K14280]
  128050156: U6 spliceosomal RNA [K14280]
  128050157: U6 spliceosomal RNA [K14280]
  128050158: U6 spliceosomal RNA [K14280]
  128050159: U6 spliceosomal RNA [K14280]
  128050160: U6 spliceosomal RNA [K14280]
  128050161: U6 spliceosomal RNA [K14280]
  128051793: U6 spliceosomal RNA [K14280]
  128051794: U6 spliceosomal RNA [K14280]
  128051795: U6 spliceosomal RNA [K14280]
  128051797: U6 spliceosomal RNA [K14280]
  128051798: U6 spliceosomal RNA [K14280]
  128051799: U6 spliceosomal RNA [K14280]
  128051802: U6 spliceosomal RNA [K14280]
  128051804: U6 spliceosomal RNA [K14280]
  128051850: U6 spliceosomal RNA [K14280]
  128051852: U6 spliceosomal RNA [K14280]
  128051853: U6 spliceosomal RNA [K14280]
  128051854: U6 spliceosomal RNA [K14280]
  128051855: U6 spliceosomal RNA [K14280]
  128051856: U6 spliceosomal RNA [K14280]
  128051857: U6 spliceosomal RNA [K14280]
  128051858: U6 spliceosomal RNA [K14280]
  128051859: U6 spliceosomal RNA [K14280]
  128051860: U6 spliceosomal RNA [K14280]
  128051861: U6 spliceosomal RNA [K14280]
